Organism: Rattus norvegicus (translated from human by orthology)

Regulation collected from pathway and interaction resources:
1. A0A8I6GCP2 activates [this gene product] [SPIKE; PMID 18246126]
2. Tp53 (Cellular tumor antigen p53) induces transcription of [this gene product] [RegNetwork, TFactS, TRED, DoRothEA confidence A; PMID 10719363]

Target: A6JX87
Identifier: A6JX87